Nucleotide-sugar metabolism in Lapidilactobacillus dextrinicus DSM 20335

Class: Carbohydrate metabolism. Proteins placed by automatic annotation (unreviewed entries).

Member: UTP--glucose-1-phosphate uridylyltransferase (EC 2.7.7.9). Genes: FC84_GL000781 (A0A0R2BQS0)
  alpha-D-glucose 1-phosphate + UTP + H(+) = UDP-alpha-D-glucose + diphosphate [RHEA:19889]
